A KEGG organism pathway
Organism: Anastrepha ludens (Mexican fruit fly) (Eukaryotes > Animals > Insects > Diptera)
Projected from a reference pathway through KEGG orthologs, so not all of it need apply to this organism.

[Genes]
mtSSB (128868940): single-stranded DNA-binding protein, mitochondrial [K03111]
128865850: ribonuclease H1-like [K03469; EC 3.1.26.4]
rnh1 (128865853): ribonuclease H1 [K03469; EC 3.1.26.4]
RpA-70 (128860233): replication protein A 70 kDa DNA-binding subunit [K07466]
PCNA (128865134): proliferating cell nuclear antigen [K04802]
Dna2 (128858639): DNA replication ATP-dependent helicase/nuclease DNA2 [K10742; EC 5.6.2.3, 3.1.-.-]
Fen1 (128866421): flap endonuclease 1 [K04799; EC 3.1.-.-]
DNApol-alpha180 (128868023): DNA polymerase alpha catalytic subunit [K02320; EC 2.7.7.7]
128871571: DNA polymerase alpha subunit B-like [K02321]
DNApol-alpha50 (128860848): DNA primase small subunit [K02684; EC 2.7.7.102]
Prim2 (128854804): DNA primase large subunit [K02685]
PolD1 (128860161): DNA polymerase delta catalytic subunit [K02327; EC 2.7.7.7]
PolD2 (128860523): DNA polymerase delta subunit 2 [K02328]
PolD3 (128865447): DNA polymerase delta subunit 3 [K03504]
DNApol-epsilon255 (128855442): DNA polymerase epsilon catalytic subunit 1 [K02324; EC 2.7.7.7]
DNApol-epsilon58 (128861443): DNA polymerase epsilon subunit 2 [K02325; EC 2.7.7.7]
Chrac-14 (128859093): DNA polymerase epsilon subunit 3 [K02326; EC 2.7.7.7]
PolE4 (128866754): DNA polymerase epsilon subunit 4 [K03506; EC 2.7.7.7]
Mcm2 (128865449): DNA replication licensing factor Mcm2 [K02540; EC 5.6.2.3]
Mcm3 (128871920): DNA replication licensing factor Mcm3 [K02541; EC 5.6.2.3]
dpa (128867563): DNA replication licensing factor MCM4 [K02212; EC 5.6.2.3]
Mcm5 (128871893): DNA replication licensing factor Mcm5 [K02209; EC 5.6.2.3]
Mcm6 (128865133): DNA replication licensing factor Mcm6 [K02542; EC 5.6.2.3]
Mcm7 (128862232): DNA replication licensing factor Mcm7 [K02210; EC 5.6.2.3]
RPA2 (128861173): replication protein A 32 kDa subunit [K10739]
RPA3 (128862950): uncharacterized protein LOC128862950 [K10740]
Gnf1 (128862487): replication factor C subunit 1 [K10754]
RfC4 (128865826): replication factor C subunit 2 [K10755]
128868428: replication factor C subunit 4 [K10755]
RfC3 (128857063): replication factor C subunit 5 [K10756]
RfC38 (128858327): replication factor C subunit 3 [K10756]
128866074: ribonuclease H2 subunit A [K10743; EC 3.1.26.4]
128867435: ribonuclease H2 subunit B [K10744]
128867694: uncharacterized protein LOC128867694 [K10745]

The pathway described above: DNA replication - Anastrepha ludens (Mexican fruit fly)
KEGG pathway alud03030
Class: Genetic Information Processing > Replication and repair
